Clusters of the STRING functional association network
Organism: Corchorus capsularis

Long-chain fatty acid CoA synthetase, eukaryotic, and Acyl-[acyl-carrier-protein] hydrolase FATA/B: CCACVL1_24782, CCACVL1_22092, CCACVL1_13454, CCACVL1_10965, CCACVL1_09396
Small-subunit processome, and Regulation of transcription by RNA polymerase I: CCACVL1_30882, CCACVL1_30715, CCACVL1_30275, CCACVL1_30245, CCACVL1_29887, CCACVL1_29207, CCACVL1_28667, CCACVL1_28524, CCACVL1_27928, CCACVL1_26992, CCACVL1_26892, CCACVL1_24495, CCACVL1_23917, CCACVL1_23792, CCACVL1_23379, CCACVL1_22193, CCACVL1_22226, CCACVL1_22026, CCACVL1_21812, CCACVL1_21718, CCACVL1_20007, CCACVL1_18085, CCACVL1_17503, CCACVL1_17232, CCACVL1_16836, CCACVL1_16107, CCACVL1_15984, CCACVL1_15780, CCACVL1_14813, CCACVL1_14790, CCACVL1_12612, CCACVL1_12177, CCACVL1_11469, CCACVL1_11032, CCACVL1_10485, CCACVL1_10432, CCACVL1_08593, CCACVL1_08339, CCACVL1_08061, CCACVL1_08039, CCACVL1_07224, CCACVL1_06445, CCACVL1_06188, CCACVL1_05919, CCACVL1_05774, CCACVL1_05773, CCACVL1_05016, CCACVL1_03968, CCACVL1_01477, CCACVL1_00298, CCACVL1_00156
Palmitoyl-[acyl-carrier-protein] hydrolase activity, and Fatty acid desaturase: CCACVL1_30596, CCACVL1_27985, CCACVL1_25429, CCACVL1_12735, CCACVL1_06097
Small-subunit processome, and Regulation of transcription by RNA polymerase I: CCACVL1_30715, CCACVL1_30275, CCACVL1_30245, CCACVL1_29887, CCACVL1_29207, CCACVL1_28667, CCACVL1_28524, CCACVL1_27928, CCACVL1_26992, CCACVL1_26892, CCACVL1_24495, CCACVL1_23917, CCACVL1_23792, CCACVL1_22193, CCACVL1_22226, CCACVL1_22026, CCACVL1_21812, CCACVL1_21718, CCACVL1_20007, CCACVL1_18085, CCACVL1_17503, CCACVL1_17232, CCACVL1_16836, CCACVL1_16107, CCACVL1_15780, CCACVL1_14813, CCACVL1_14790, CCACVL1_12612, CCACVL1_12177, CCACVL1_11469, CCACVL1_11032, CCACVL1_10485, CCACVL1_10432, CCACVL1_08593, CCACVL1_08339, CCACVL1_08039, CCACVL1_07224, CCACVL1_06445, CCACVL1_06188, CCACVL1_05919, CCACVL1_05774, CCACVL1_05773, CCACVL1_05016, CCACVL1_03968, CCACVL1_01477, CCACVL1_00156
Mixed, incl. Steroid biosynthesis, and Squalene cyclase: CCACVL1_31050, CCACVL1_30177, CCACVL1_29021, CCACVL1_29018, CCACVL1_29019, CCACVL1_27550, CCACVL1_26104, CCACVL1_23092, CCACVL1_22583, CCACVL1_22346, CCACVL1_21756, CCACVL1_21350, CCACVL1_21052, CCACVL1_20826, CCACVL1_20131, CCACVL1_19300, CCACVL1_19110, CCACVL1_18648, CCACVL1_18296, CCACVL1_18299, CCACVL1_17833, CCACVL1_17297, CCACVL1_17036, CCACVL1_16960, CCACVL1_16625, CCACVL1_16132, CCACVL1_15929, CCACVL1_14287, CCACVL1_14243, CCACVL1_13931, CCACVL1_13101, CCACVL1_12728, CCACVL1_12726, CCACVL1_12684, CCACVL1_12683, CCACVL1_12093, CCACVL1_10268, CCACVL1_10048, CCACVL1_08792, CCACVL1_08555, CCACVL1_08116, CCACVL1_06623, CCACVL1_06459, CCACVL1_04573, CCACVL1_03965, CCACVL1_03764, CCACVL1_03650, CCACVL1_01681, CCACVL1_00697, CCACVL1_00466, CCACVL1_00038
Small-subunit processome, and WD repeat-containing protein PCN: CCACVL1_30715, CCACVL1_30245, CCACVL1_29887, CCACVL1_29207, CCACVL1_28667, CCACVL1_28524, CCACVL1_26992, CCACVL1_26892, CCACVL1_24495, CCACVL1_23917, CCACVL1_23792, CCACVL1_22193, CCACVL1_22226, CCACVL1_22026, CCACVL1_21812, CCACVL1_20007, CCACVL1_17503, CCACVL1_17232, CCACVL1_16836, CCACVL1_16107, CCACVL1_15780, CCACVL1_14813, CCACVL1_14790, CCACVL1_12612, CCACVL1_12177, CCACVL1_11469, CCACVL1_11032, CCACVL1_10432, CCACVL1_08593, CCACVL1_08339, CCACVL1_08039, CCACVL1_06445, CCACVL1_06188, CCACVL1_05919, CCACVL1_05774, CCACVL1_05016, CCACVL1_03968, CCACVL1_01477, CCACVL1_00156
Steroid biosynthesis, and Squalene cyclase: CCACVL1_31050, CCACVL1_30177, CCACVL1_29021, CCACVL1_29018, CCACVL1_29019, CCACVL1_27550, CCACVL1_26104, CCACVL1_23092, CCACVL1_22583, CCACVL1_21756, CCACVL1_21350, CCACVL1_21052, CCACVL1_20826, CCACVL1_20131, CCACVL1_19300, CCACVL1_19110, CCACVL1_18648, CCACVL1_18296, CCACVL1_18299, CCACVL1_17833, CCACVL1_17036, CCACVL1_16625, CCACVL1_16132, CCACVL1_15929, CCACVL1_14287, CCACVL1_14243, CCACVL1_13931, CCACVL1_13101, CCACVL1_12728, CCACVL1_12726, CCACVL1_12684, CCACVL1_12683, CCACVL1_12093, CCACVL1_10268, CCACVL1_10048, CCACVL1_08792, CCACVL1_08555, CCACVL1_08116, CCACVL1_06459, CCACVL1_04573, CCACVL1_03965, CCACVL1_03764, CCACVL1_03650, CCACVL1_00697, CCACVL1_00466, CCACVL1_00038
Steroid biosynthesis, and Squalene cyclase: CCACVL1_31050, CCACVL1_30177, CCACVL1_29021, CCACVL1_29018, CCACVL1_29019, CCACVL1_23092, CCACVL1_22583, CCACVL1_21756, CCACVL1_21350, CCACVL1_21052, CCACVL1_20826, CCACVL1_20131, CCACVL1_19300, CCACVL1_19110, CCACVL1_18296, CCACVL1_18299, CCACVL1_17833, CCACVL1_17036, CCACVL1_16625, CCACVL1_16132, CCACVL1_15929, CCACVL1_14287, CCACVL1_14243, CCACVL1_13101, CCACVL1_12728, CCACVL1_12726, CCACVL1_12684, CCACVL1_12683, CCACVL1_12093, CCACVL1_10268, CCACVL1_10048, CCACVL1_08792, CCACVL1_08555, CCACVL1_08116, CCACVL1_04573, CCACVL1_03965, CCACVL1_03764, CCACVL1_03650, CCACVL1_00697, CCACVL1_00466, CCACVL1_00038
Steroid biosynthesis, and Oxidosqualene cyclase activity: CCACVL1_31050, CCACVL1_30177, CCACVL1_29021, CCACVL1_29019, CCACVL1_23092, CCACVL1_22583, CCACVL1_21756, CCACVL1_21052, CCACVL1_20826, CCACVL1_20131, CCACVL1_19300, CCACVL1_19110, CCACVL1_18296, CCACVL1_18299, CCACVL1_17833, CCACVL1_17036, CCACVL1_16132, CCACVL1_15929, CCACVL1_14287, CCACVL1_14243, CCACVL1_13101, CCACVL1_12726, CCACVL1_12093, CCACVL1_10268, CCACVL1_08792, CCACVL1_08555, CCACVL1_08116, CCACVL1_04573, CCACVL1_03965, CCACVL1_03650, CCACVL1_00697, CCACVL1_00038
Steroid biosynthesis, and Oxidosqualene cyclase activity: CCACVL1_30177, CCACVL1_29021, CCACVL1_29019, CCACVL1_23092, CCACVL1_22583, CCACVL1_21756, CCACVL1_21052, CCACVL1_20826, CCACVL1_20131, CCACVL1_19300, CCACVL1_19110, CCACVL1_18296, CCACVL1_18299, CCACVL1_17833, CCACVL1_14287, CCACVL1_14243, CCACVL1_13101, CCACVL1_12726, CCACVL1_12093, CCACVL1_08792, CCACVL1_08555, CCACVL1_08116, CCACVL1_04573, CCACVL1_03965, CCACVL1_03650, CCACVL1_00697, CCACVL1_00038
Steroid biosynthesis, and Oxidosqualene cyclase activity: CCACVL1_30177, CCACVL1_29021, CCACVL1_29019, CCACVL1_23092, CCACVL1_22583, CCACVL1_21756, CCACVL1_21052, CCACVL1_20826, CCACVL1_20131, CCACVL1_19300, CCACVL1_19110, CCACVL1_17833, CCACVL1_14287, CCACVL1_14243, CCACVL1_13101, CCACVL1_12726, CCACVL1_12093, CCACVL1_08792, CCACVL1_04573, CCACVL1_03965, CCACVL1_03650, CCACVL1_00038
Steroid biosynthesis: CCACVL1_30177, CCACVL1_23092, CCACVL1_22583, CCACVL1_21052, CCACVL1_20826, CCACVL1_20131, CCACVL1_19300, CCACVL1_17833, CCACVL1_14287, CCACVL1_14243, CCACVL1_13101, CCACVL1_12726, CCACVL1_12093, CCACVL1_08792, CCACVL1_04573, CCACVL1_03965, CCACVL1_03650
Mixed, incl. 3-beta-hydroxy-delta5-steroid dehydrogenase activity, and delta14-sterol reductase activity: CCACVL1_30177, CCACVL1_23092, CCACVL1_20826, CCACVL1_14287, CCACVL1_14243, CCACVL1_13101, CCACVL1_12726, CCACVL1_12093, CCACVL1_08792, CCACVL1_03965, CCACVL1_03650
Mixed, incl. delta14-sterol reductase activity, and C-4 methylsterol oxidase activity: CCACVL1_30177, CCACVL1_14287, CCACVL1_08792, CCACVL1_03965, CCACVL1_03650
Small-subunit processome, and AARP2CN (NUC121) domain: CCACVL1_30715, CCACVL1_30245, CCACVL1_28667, CCACVL1_26892, CCACVL1_24495, CCACVL1_22226, CCACVL1_17503, CCACVL1_17232, CCACVL1_16836, CCACVL1_16107, CCACVL1_15780, CCACVL1_11469, CCACVL1_08593, CCACVL1_08039, CCACVL1_06445, CCACVL1_05016, CCACVL1_03968, CCACVL1_01477, CCACVL1_00156
Mixed, incl. snoRNA binding, and NUC153 domain: CCACVL1_30715, CCACVL1_26892, CCACVL1_22226, CCACVL1_17232, CCACVL1_16836, CCACVL1_16107, CCACVL1_15780, CCACVL1_11469, CCACVL1_08593, CCACVL1_08039, CCACVL1_06445, CCACVL1_05016, CCACVL1_03968, CCACVL1_00156
Partial AB-hydrolase lipase domain, and Sterol reductase, conserved site: CCACVL1_31050, CCACVL1_17036, CCACVL1_16132, CCACVL1_15929, CCACVL1_10268
Beta-amyrin synthase activity, and Tryptophan catabolism: CCACVL1_29018, CCACVL1_12728, CCACVL1_12683, CCACVL1_10048, CCACVL1_03764, CCACVL1_00466
Mixed, incl. NUC153 domain, and Noc4p-Nop14p complex: CCACVL1_22226, CCACVL1_16107, CCACVL1_15780, CCACVL1_08039, CCACVL1_06445
Brassinosteroid biosynthesis, and Cytochrome P450, conserved site: CCACVL1_30933, CCACVL1_30937, CCACVL1_30565, CCACVL1_28946, CCACVL1_26190, CCACVL1_25082, CCACVL1_25080, CCACVL1_22014, CCACVL1_22015, CCACVL1_22013, CCACVL1_21108, CCACVL1_17879, CCACVL1_17455, CCACVL1_16114, CCACVL1_16052, CCACVL1_13350, CCACVL1_12725, CCACVL1_11510, CCACVL1_09573, CCACVL1_07804, CCACVL1_06438, CCACVL1_03757, CCACVL1_03157
Mixed, incl. Brassinosteroid biosynthesis, and Serine/threonine-protein kinase BSK: CCACVL1_30933, CCACVL1_30565, CCACVL1_28946, CCACVL1_22015, CCACVL1_21108, CCACVL1_17455, CCACVL1_13350, CCACVL1_12725, CCACVL1_11510, CCACVL1_07804, CCACVL1_06438, CCACVL1_03757, CCACVL1_03157
Brassinosteroid biosynthesis: CCACVL1_30565, CCACVL1_21108, CCACVL1_17455, CCACVL1_12725, CCACVL1_07804, CCACVL1_03757
Brassinosteroid biosynthesis, and Zeatin biosynthesis: CCACVL1_30937, CCACVL1_26190, CCACVL1_25082, CCACVL1_22013, CCACVL1_16114, CCACVL1_09573
Mixed, incl. Saponin metabolic process, and Response to arsenic-containing substance: CCACVL1_29963, CCACVL1_25046, CCACVL1_10982, CCACVL1_09865, CCACVL1_08533, CCACVL1_01753, CCACVL1_00456
Mixed, incl. Alkane 1-monooxygenase activity, and Sporopollenin biosynthetic process: CCACVL1_29651, CCACVL1_27431, CCACVL1_27439, CCACVL1_22348, CCACVL1_21906, CCACVL1_20365, CCACVL1_18671, CCACVL1_16566, CCACVL1_15444, CCACVL1_14112, CCACVL1_13593, CCACVL1_10912, CCACVL1_08189, CCACVL1_08010, CCACVL1_06565, CCACVL1_06363, CCACVL1_05614, CCACVL1_05209, CCACVL1_03421, CCACVL1_02293
Mixed, incl. Sporopollenin biosynthetic process, and Alkane 1-monooxygenase activity: CCACVL1_29651, CCACVL1_18671, CCACVL1_15444, CCACVL1_14112, CCACVL1_13593, CCACVL1_10912, CCACVL1_08010, CCACVL1_06565, CCACVL1_06363, CCACVL1_05614, CCACVL1_05209, CCACVL1_03421
Alkane 1-monooxygenase activity, and Sporopollenin biosynthetic process: CCACVL1_15444, CCACVL1_14112, CCACVL1_10912, CCACVL1_06565, CCACVL1_03421
Mixed, incl. Pwp2p-containing subcomplex of 90S preribosome, and Noc4p-Nop14p complex: CCACVL1_30715, CCACVL1_17232, CCACVL1_11469, CCACVL1_08593, CCACVL1_05016, CCACVL1_03968, CCACVL1_00156
Alkane 1-monooxygenase activity, and Cytochrome P450, E-class, group I: CCACVL1_27431, CCACVL1_21906, CCACVL1_20365, CCACVL1_16566, CCACVL1_08189
Mixed, incl. Brassinosteroid homeostasis, and Alkane 1-monooxygenase activity: CCACVL1_26134, CCACVL1_26133, CCACVL1_24270, CCACVL1_23499, CCACVL1_22337, CCACVL1_21047, CCACVL1_19076, CCACVL1_17880, CCACVL1_15152, CCACVL1_15153, CCACVL1_13728, CCACVL1_13678, CCACVL1_12059, CCACVL1_10784, CCACVL1_08952, CCACVL1_06304, CCACVL1_03796
Mixed, incl. Brassinosteroid homeostasis, and Alkane 1-monooxygenase activity: CCACVL1_26134, CCACVL1_26133, CCACVL1_24270, CCACVL1_23499, CCACVL1_22337, CCACVL1_19076, CCACVL1_17880, CCACVL1_15153, CCACVL1_13678, CCACVL1_12059, CCACVL1_06304, CCACVL1_03796
Brassinosteroid homeostasis, and Alkane 1-monooxygenase activity: CCACVL1_26134, CCACVL1_26133, CCACVL1_23499, CCACVL1_17880, CCACVL1_15153, CCACVL1_12059
Mixed, incl. NAD(P)H-binding , and External side of plasma membrane: CCACVL1_30410, CCACVL1_30411, CCACVL1_28872, CCACVL1_25640, CCACVL1_25639, CCACVL1_24956, CCACVL1_21856, CCACVL1_20338, CCACVL1_19187, CCACVL1_15083, CCACVL1_09960, CCACVL1_09026, CCACVL1_03890, CCACVL1_03891
Mixed, incl. External side of plasma membrane, and NAD(P)H-binding: CCACVL1_30410, CCACVL1_30411, CCACVL1_20338, CCACVL1_03890, CCACVL1_03891
Mixed, incl. Regulation of steroid hormone biosynthetic process, and Anthocyanidin reductase activity: CCACVL1_28872, CCACVL1_24956, CCACVL1_21856, CCACVL1_19187, CCACVL1_09960, CCACVL1_09026
Mixed, incl. Sugar transporter ERD6/Tret1-like, and Phloem transport: CCACVL1_20390, CCACVL1_19038, CCACVL1_15216, CCACVL1_14799, CCACVL1_11695
Phenylpropanoid biosynthesis: CCACVL1_29194, CCACVL1_29084, CCACVL1_29056, CCACVL1_28247, CCACVL1_27945, CCACVL1_27750, CCACVL1_27745, CCACVL1_26494, CCACVL1_26397, CCACVL1_26114, CCACVL1_26084, CCACVL1_25752, CCACVL1_24649, CCACVL1_24118, CCACVL1_24095, CCACVL1_23438, CCACVL1_22960, CCACVL1_22429, CCACVL1_22235, CCACVL1_20688, CCACVL1_20285, CCACVL1_20037, CCACVL1_19487, CCACVL1_18856, CCACVL1_17826, CCACVL1_17355, CCACVL1_16979, CCACVL1_17026, CCACVL1_16769, CCACVL1_16139, CCACVL1_13291, CCACVL1_13310, CCACVL1_13123, CCACVL1_12449, CCACVL1_12238, CCACVL1_11759, CCACVL1_11760, CCACVL1_11618, CCACVL1_11043, CCACVL1_10898, CCACVL1_09599, CCACVL1_09435, CCACVL1_09300, CCACVL1_08960, CCACVL1_08745, CCACVL1_07601, CCACVL1_07600, CCACVL1_07493, CCACVL1_07465, CCACVL1_07031, CCACVL1_06748, CCACVL1_05726, CCACVL1_05697, CCACVL1_04507, CCACVL1_03656, CCACVL1_03193, CCACVL1_01949, CCACVL1_01893, CCACVL1_01708, CCACVL1_00522
Mixed, incl. CoA-ligase activity, and Acyl chain remodeling of DAG and TAG: CCACVL1_29194, CCACVL1_28247, CCACVL1_27945, CCACVL1_27750, CCACVL1_27745, CCACVL1_25752, CCACVL1_24118, CCACVL1_24095, CCACVL1_22960, CCACVL1_22235, CCACVL1_20688, CCACVL1_18856, CCACVL1_17826, CCACVL1_16979, CCACVL1_13123, CCACVL1_11759, CCACVL1_11760, CCACVL1_11618, CCACVL1_11043, CCACVL1_09599, CCACVL1_08960, CCACVL1_08745, CCACVL1_07601, CCACVL1_07600, CCACVL1_07493, CCACVL1_06748, CCACVL1_05726, CCACVL1_04507, CCACVL1_01949, CCACVL1_00522
Mixed, incl. 4-coumarate-CoA ligase activity, and Acyl chain remodeling of DAG and TAG: CCACVL1_29194, CCACVL1_28247, CCACVL1_27945, CCACVL1_27750, CCACVL1_25752, CCACVL1_24118, CCACVL1_24095, CCACVL1_22960, CCACVL1_22235, CCACVL1_20688, CCACVL1_18856, CCACVL1_16979, CCACVL1_13123, CCACVL1_11760, CCACVL1_11618, CCACVL1_11043, CCACVL1_09599, CCACVL1_08960, CCACVL1_08745, CCACVL1_07601, CCACVL1_07493, CCACVL1_05726, CCACVL1_01949, CCACVL1_00522
Mixed, incl. 4-coumarate-CoA ligase activity, and Acyl chain remodeling of DAG and TAG: CCACVL1_29194, CCACVL1_28247, CCACVL1_27945, CCACVL1_25752, CCACVL1_24095, CCACVL1_22960, CCACVL1_22235, CCACVL1_20688, CCACVL1_18856, CCACVL1_16979, CCACVL1_13123, CCACVL1_11618, CCACVL1_11043, CCACVL1_08960, CCACVL1_08745, CCACVL1_07493, CCACVL1_05726, CCACVL1_01949, CCACVL1_00522
